Pathway: Selenocompound metabolism - Colobus angolensis palliatus (Angola colobus)
KEGG pathway cang00450
Organism: Colobus angolensis palliatus (Angola colobus) (Eukaryotes > Animals > Mammals > Primates)
Genes are placed on KEGG's reference pathway by orthology. The organism may not use every step.
Class: Metabolism > Metabolism of other amino acids

Reactions
* L-Selenocysteine => L-Alanine + Hydrogen selenide. L-Selenocysteine + Reduced acceptor <=> Hydrogen selenide + L-Alanine + Acceptor (R03599, EC 4.4.1.16). Catalysed by selenocysteine lyase: SCLY (105502908).
* Hydrogen selenide => Selenophosphoric acid. ATP + Hydrogen selenide + H2O <=> AMP + Selenophosphoric acid + Orthophosphate (R03595, EC 2.7.9.3). Catalysed by selenide, water dikinase: SEPHS2 (105505673), SEPHS1 (105506221), 105517431.
* O-Phosphoseryl-tRNA(Sec) + Selenophosphoric acid => L-Selenocysteinyl-tRNA(Sec). O-Phosphoseryl-tRNA(Sec) + Selenophosphoric acid + H2O <=> L-Selenocysteinyl-tRNA(Sec) + 2 Orthophosphate (R08224, EC 2.9.1.2). Catalysed by O-phospho-L-seryl-tRNASec:L-selenocysteinyl-tRNA synthase: SEPSECS (105507229).
* Selenate => Adenylyl selenate. ATP + Selenate <=> Diphosphate + Adenylyl selenate (R04929, EC 2.7.7.4). Catalysed by 3'-phosphoadenosine 5'-phosphosulfate synthase: PAPSS2 (105509514), PAPSS1 (105514392).
* Se-Methyl-L-selenocysteine => Methaneselenol. Se-Methyl-L-selenocysteine + H2O <=> Pyruvate + Ammonia + Methaneselenol (R09366, EC 4.4.1.1, 4.4.1.13). Catalysed by kynurenine---oxoglutarate transaminase / cysteine-S-conjugate beta-lyase / glutamine---phenylpyruvate transaminase: KYAT1 (105504038), KYAT3 (105521759); cystathionine gamma-lyase: CTH (105508102).
* Se-Methyl-L-selenocysteine => Methylselenopyruvate. Se-Methyl-L-selenocysteine + 4-Methylthio-2-oxobutanoic acid <=> Methylselenopyruvate + L-Methionine (R09373, EC 2.6.1.-). Catalysed by kynurenine---oxoglutarate transaminase / cysteine-S-conjugate beta-lyase / glutamine---phenylpyruvate transaminase: KYAT1, KYAT3.
* L-Selenocystathionine => Selenohomocysteine. L-Selenocystathionine + H2O <=> Selenohomocysteine + Ammonia + Pyruvate (R04941, EC 4.4.1.13). Catalysed by kynurenine---oxoglutarate transaminase / cysteine-S-conjugate beta-lyase / glutamine---phenylpyruvate transaminase: KYAT1, KYAT3.
* Selenohomocysteine => L-Selenomethionine. Selenohomocysteine + 5-Methyltetrahydropteroyltri-L-glutamate <=> L-Selenomethionine + Tetrahydropteroyltri-L-glutamate (R09365, EC 2.1.1.13). Catalysed by 5-methyltetrahydrofolate--homocysteine methyltransferase: MTR (105507306).
* L-Selenomethionine => Methaneselenol. L-Selenomethionine + H2O <=> Methaneselenol + Ammonia + 2-Oxobutanoate (R04770, EC 4.4.1.1). Catalysed by cystathionine gamma-lyase: CTH.
* L-Selenomethionine => Selenomethionyl-tRNA(Met). ATP + L-Selenomethionine + tRNA(Met) <=> AMP + Diphosphate + Selenomethionyl-tRNA(Met) (R04773, EC 6.1.1.10). Catalysed by methionyl-tRNA synthetase: MARS1 (105500504), MARS2 (105517437).
* Selenite => Hydrogen selenide. Hydrogen selenide + 3 NADP+ + 3 H2O <=> Selenite + 3 NADPH + 5 H+ (R03596, EC 1.8.1.9). Catalysed by thioredoxin reductase (NADPH): TXNRD1 (105506938), TXNRD3 (105517965), 105523716.
* L-Seryl-tRNA(Sec) => O-Phosphoseryl-tRNA(Sec). L-Seryl-tRNA(Sec) + ATP <=> O-Phosphoseryl-tRNA(Sec) + ADP (R08223, EC 2.7.1.164). Catalysed by O-phosphoseryl-tRNA(Sec) kinase: PSTK (105503351).
* Methylselenic acid => Methaneselenol. 2 NADPH + 2 H+ + Methylselenic acid <=> 2 NADP+ + 2 H2O + Methaneselenol (R09372, EC 1.8.1.9). Catalysed by thioredoxin reductase (NADPH): TXNRD1, TXNRD3, 105523716.
